Pathway: Thermogenesis - Phocoena phocoena (harbor porpoise)
KEGG pathway pphc04714
Organism: Phocoena phocoena (harbor porpoise) (Eukaryotes > Animals > Mammals > Artiodactyla)
The steps and any description are KEGG's general ones. This genome's genes are matched to them by orthology.
Only part of this genome's gene assignments is listed here.
Class: Organismal Systems > Environmental adaptation

Thermogenesis is essential for warm-blooded animals, ensuring normal cellular and physiological function under conditions of environmental challenge. Thermogenesis in brown and beige adipose tissue is mainly controlled by norepinephrine, which is released from sympathetic nervous system in response to cold or dietary stimuli. The mitochondrial uncoupling protein 1 (UCP1) is responsible for the process whereby chemical energy is converted into heat in these adipocytes. Activation of these adipocytes leads to an increase in calorie consumption and is expected to improve overweight conditions, providing a potential strategy for treating obesity and its related metabolic disorders.

Interactions and regulation (reference wiring, genes placed by orthology):
  Triiodothyronine indirectly inhibits PRKAA1 group (PRKAA1, PRKAA2, PRKAB2, PRKAB1, PRKAG3, PRKAG2, PRKAG1).
  PRKAA1 group indirectly inhibits L-Noradrenaline.
  Anandamide activates CNR1.
  CNR1 inhibits ADCY1 group (ADCY1, ADCY2, ADCY3, ADCY4, ADCY5, ADCY6, ADCY7, ADCY8, ADCY9).
  ADCY1 group activates 3',5'-Cyclic AMP.
  3',5'-Cyclic AMP activates PRKACA/PRKACB.
  PRKACA/PRKACB activates PLIN1, LIPE, CREB1 group (CREB1, CREB3L4, CREB3L3, CREB3, CREB3L1, CREB3L2, CREB5), KDM3B/KDM3A and MAP3K5 by phosphorylation.
  MAP3K5 activates MAP2K3 by phosphorylation.
  MAP2K3 activates MAPK13 group (MAPK13, MAPK14, MAPK12, MAPK11) by phosphorylation.
  MAPK13 group activates PPARGC1A and ATF2 by phosphorylation.
  ATF2 induces expression of PPARGC1A, FGF21 and ZNF516.
  ZNF516 binds KDM1A.
  KDM3B/KDM3A binds SMARCA4 group (SMARCA4, SMARCA2, SMARCB1, SMARCC1, SMARCC2, SMARCD3, SMARCD1, SMARCD2, SMARCE1, ACTB, ACTG1, ACTL6A, ACTL6B, ARID1B, ARID1A, DPF3, DPF1) and PPARG.
  SMARCA4 group binds PPARG.
  CREB1 group induces expression of ZNF516.
  PLIN1 acts indirectly on LIPE.
  2-Arachidonoylglycerol activates CNR1.
  GNAS/136134397 [GNAS] activates ADCY1 group.
  PRDM16 binds ZNF516 and KDM1A.
  Nicotine indirectly inhibits PRKAA1 group.
  Estradiol-17beta indirectly inhibits PRKAA1 group.
  GCG indirectly inhibits PRKAA1 group.
  BMP8A/136120542 [BMP8] indirectly inhibits PRKAA1 group.
  FGF21 activates FGFR1.
  FGFR1 activates FRS2.
  FRS2 activates GRB2.
  GRB2 activates SOS2/SOS1.
  SOS2/SOS1 activates HRAS/KRAS/NRAS.
  HRAS/KRAS/NRAS indirectly activates RPS6KA1 group (RPS6KA1, RPS6KA2, RPS6KA3, RPS6KA6).
  RPS6KA1 group inhibits TSC1/TSC2 by phosphorylation.
  TSC1/TSC2 inhibits RHEB.
  RHEB activates RPTOR, MTOR and MLST8.
  MTOR binds MLST8.
  MTOR activates RPS6KB2/RPS6KB1 by phosphorylation.
  RPTOR binds MTOR.
  KLB binds FGFR1.
  NPR1 activates 3',5'-Cyclic GMP.
  3',5'-Cyclic GMP activates PRKG1/PRKG2.
  PRKG1/PRKG2 activates PLIN1, LIPE and MAPK13 group by phosphorylation.
  AKT1S1 inhibits RPTOR and MTOR.

Genes:
  SDHA (136120864): succinate dehydrogenase (ubiquinone) flavoprotein subunit [K00234; EC 1.3.5.1]
  SDHB (136119929): succinate dehydrogenase (ubiquinone) iron-sulfur subunit [K00235; EC 1.3.5.1]
  SDHC (136122937): succinate dehydrogenase (ubiquinone) cytochrome b560 subunit [K00236]
  SDHD (136126303): succinate dehydrogenase (ubiquinone) membrane anchor subunit [K00237]
  UQCRFS1 (136141024): ubiquinol-cytochrome c reductase iron-sulfur subunit [K00411; EC 7.1.1.8]
  CYC1 (136137047): ubiquinol-cytochrome c reductase cytochrome c1 subunit [K00413]
  UQCRC1 (136129296): ubiquinol-cytochrome c reductase core subunit 1 [K00414]
  UQCRC2 (136134741): ubiquinol-cytochrome c reductase core subunit 2 [K00415]
  UQCRH (136134110): ubiquinol-cytochrome c reductase subunit 6 [K00416]
  UQCRQ (136121110): ubiquinol-cytochrome c reductase subunit 8 [K00418]
  UQCR10 (136133073): ubiquinol-cytochrome c reductase subunit 9 [K00419]
  UQCR11 (136121245): ubiquinol-cytochrome c reductase subunit 10 [K00420]
  MGLL (136129179): acylglycerol lipase [K01054; EC 3.1.1.23]
  ACSL6 (136119952): long-chain-fatty-acid---CoA ligase [K01897; EC 6.2.1.3]
  ACSL3 (136126139): long-chain-fatty-acid---CoA ligase [K01897; EC 6.2.1.3]
  ACSL5 (136136126): long-chain-fatty-acid---CoA ligase [K01897; EC 6.2.1.3]
  ACSL1 (136141687): long-chain-fatty-acid---CoA ligase [K01897; EC 6.2.1.3]
  ACSL4 (136143063): long-chain-fatty-acid---CoA ligase [K01897; EC 6.2.1.3]
  ATP5PB (136124669): F-type H+-transporting ATPase subunit b [K02127]
  ATP5MC3 (136125609): F-type H+-transporting ATPase subunit c [K02128]
  ATP5MC2 (136130622): F-type H+-transporting ATPase subunit c [K02128]
  ATP5MC1 (136138130): F-type H+-transporting ATPase subunit c [K02128]
  ATP5ME (136123833): F-type H+-transporting ATPase subunit e [K02129]
  ATP5MF (136134344): F-type H+-transporting ATPase subunit f [K02130]
  ATP5PF (136122213): F-type H+-transporting ATPase subunit 6 [K02131]
  ATP5F1A (136133169): F-type H+-transporting ATPase subunit alpha [K02132]
  ATP5F1B (136130356): F-type H+-transporting ATPase subunit beta [K02133; EC 7.1.2.2]
  ATP5F1D (136121243): F-type H+-transporting ATPase subunit delta [K02134]
  ATP5F1E (136135216): F-type H+-transporting ATPase subunit epsilon [K02135]
  ATP5F1C (136118111): F-type H+-transporting ATPase subunit gamma [K02136]
  ATP5PO (136122236): F-type H+-transporting ATPase subunit O [K02137]
  136119006: F-type H+-transporting ATPase subunit d [K02138]
  ATP5PD (136138552): F-type H+-transporting ATPase subunit d [K02138]
  ATP5MG (136127278): F-type H+-transporting ATPase subunit g [K02140]
  COX10 (136138782): heme o synthase [K02257; EC 2.5.1.141]
  COX11 (136138111): cytochrome c oxidase assembly protein subunit 11 [K02258]
  COX15 (136136139): heme a synthase [K02259; EC 1.17.99.9]
  COX17 (136122673): cytochrome c oxidase assembly protein subunit 17 [K02260]
  COX4I2 (136135241): cytochrome c oxidase subunit 4 [K02263]
  COX4I1 (136141135): cytochrome c oxidase subunit 4 [K02263]
  COX5A (136119198): cytochrome c oxidase subunit 5a [K02264]
  COX5B (136133806): cytochrome c oxidase subunit 5b [K02265]
  COX6A1 (136133035): cytochrome c oxidase subunit 6a [K02266]
  COX6A2 (136135086): cytochrome c oxidase subunit 6a [K02266]
  COX6B1 (136141274): cytochrome c oxidase subunit 6b [K02267]
  COX6B2 (136141503): cytochrome c oxidase subunit 6b [K02267]
  COX7A2 (136132044): cytochrome c oxidase subunit 7a [K02270]
  COX7A2L (136133772): cytochrome c oxidase subunit 7a [K02270]
  COX7A1 (136141276): cytochrome c oxidase subunit 7a [K02270]
  COX7B2 (136123826): cytochrome c oxidase subunit 7b [K02271]
  COX7B (136142572): cytochrome c oxidase subunit 7b [K02271]
  COX7C (136121083): cytochrome c oxidase subunit 7c [K02272]
  136136704: cytochrome c oxidase subunit 7c [K02272]
  COX8C (136125398): cytochrome c oxidase subunit 8 [K02273]
  COX8A (136127544): cytochrome c oxidase subunit 8 [K02273]
  HRAS (136127647): GTPase HRas [K02833]
  SOS2 (136118126): son of sevenless [K03099]
  SOS1 (136133713): son of sevenless [K03099]
  NDUFS1 (136125309): NADH dehydrogenase (ubiquinone) Fe-S protein 1 [K03934; EC 7.1.1.2]
  NDUFS2 (136120991): NADH dehydrogenase (ubiquinone) Fe-S protein 2 [K03935; EC 7.1.1.2]
  NDUFS3 (136126603): NADH dehydrogenase (ubiquinone) Fe-S protein 3 [K03936; EC 7.1.1.2]
  NDUFS4 (136120958): NADH dehydrogenase (ubiquinone) Fe-S protein 4 [K03937]
  NDUFS5 (136138292): NADH dehydrogenase (ubiquinone) Fe-S protein 5 [K03938]
  NDUFS6 (136121376): NADH dehydrogenase (ubiquinone) Fe-S protein 6 [K03939]
  NDUFS7 (136120987): NADH dehydrogenase (ubiquinone) Fe-S protein 7 [K03940; EC 7.1.1.2]
  NDUFS8 (136126834): NADH dehydrogenase (ubiquinone) Fe-S protein 8 [K03941; EC 7.1.1.2]
  NDUFV1 (136126377): NADH dehydrogenase (ubiquinone) flavoprotein 1 [K03942; EC 7.1.1.2]
  NDUFV2 (136132704): NADH dehydrogenase (ubiquinone) flavoprotein 2 [K03943; EC 7.1.1.2]
  NDUFV3 (136122736): NADH dehydrogenase (ubiquinone) flavoprotein 3 [K03944]
  NDUFA1 (136142883): NADH dehydrogenase (ubiquinone) 1 alpha subcomplex subunit 1 [K03945]
  NDUFA2 (136120548): NADH dehydrogenase (ubiquinone) 1 alpha subcomplex subunit 2 [K03946]
  NDUFA3 (136140800): NADH dehydrogenase (ubiquinone) 1 alpha subcomplex subunit 3 [K03947]
  COXFA4 (136128192): NADH dehydrogenase (ubiquinone) 1 alpha subcomplex subunit 4 [K03948]
  COXFA4L2 (136131208): NADH dehydrogenase (ubiquinone) 1 alpha subcomplex subunit 4 [K03948]
  136141319: NADH dehydrogenase (ubiquinone) 1 alpha subcomplex subunit 4 [K03948]
  136126055: NADH dehydrogenase (ubiquinone) 1 alpha subcomplex subunit 5 [K03949]
  NDUFA5 (136128229): NADH dehydrogenase (ubiquinone) 1 alpha subcomplex subunit 5 [K03949]
  NDUFA6 (136130924): NADH dehydrogenase (ubiquinone) 1 alpha subcomplex subunit 6 [K03950]
  NDUFA7 (136121528): NADH dehydrogenase (ubiquinone) 1 alpha subcomplex subunit 7 [K03951]
  NDUFA8 (136124561): NADH dehydrogenase (ubiquinone) 1 alpha subcomplex subunit 8 [K03952]
  NDUFA9 (136130625): NADH dehydrogenase (ubiquinone) 1 alpha subcomplex subunit 9 [K03953]
  NDUFA10 (136125608): NADH dehydrogenase (ubiquinone) 1 alpha subcomplex subunit 10 [K03954]
  NDUFAB1 (136134914): NADH dehydrogenase (ubiquinone) 1 alpha/beta subcomplex 1, acyl-carrier protein [K03955]
  NDUFA11 (136121153): NADH dehydrogenase (ubiquinone) 1 alpha subcomplex subunit 11 [K03956]
  NDUFB1 (136117978): NADH dehydrogenase (ubiquinone) 1 beta subcomplex subunit 1 [K03957]
  136132239: NADH dehydrogenase (ubiquinone) 1 beta subcomplex subunit 1 [K03957]
  136119272: NADH dehydrogenase (ubiquinone) 1 beta subcomplex subunit 2 [K03958]
  NDUFB2 (136128377): NADH dehydrogenase (ubiquinone) 1 beta subcomplex subunit 2 [K03958]
  NDUFB3 (136126063): NADH dehydrogenase (ubiquinone) 1 beta subcomplex subunit 3 [K03959]
  NDUFB4 (136122712): NADH dehydrogenase (ubiquinone) 1 beta subcomplex subunit 4 [K03960]
  NDUFB5 (136122382): NADH dehydrogenase (ubiquinone) 1 beta subcomplex subunit 5 [K03961]
  NDUFB6 (136124504): NADH dehydrogenase (ubiquinone) 1 beta subcomplex subunit 6 [K03962]
  NDUFB7 (136121249): NADH dehydrogenase (ubiquinone) 1 beta subcomplex subunit 7 [K03963]
  NDUFB8 (136136234): NADH dehydrogenase (ubiquinone) 1 beta subcomplex subunit 8 [K03964]
  NDUFB9 (136137113): NADH dehydrogenase (ubiquinone) 1 beta subcomplex subunit 9 [K03965]
  NDUFB10 (136134484): NADH dehydrogenase (ubiquinone) 1 beta subcomplex subunit 10 [K03966]
  NDUFC1 (136123813): NADH dehydrogenase (ubiquinone) 1 subunit C1 [K03967]
  NDUFC2 (136126848): NADH dehydrogenase (ubiquinone) 1 subunit C2 [K03968]
  CNR1 (136132070): cannabinoid receptor 1 [K04277]
  PRKACA (136120671): protein kinase A [K04345; EC 2.7.11.11]
  PRKACB (136126694): protein kinase A [K04345; EC 2.7.11.11]
  FGFR1 (136141836): fibroblast growth factor receptor 1 [K04362; EC 2.7.10.1]
  GRB2 (136138086): growth factor receptor-bound protein 2 [K04364]
  RPS6KA1 (136120760): ribosomal protein S6 kinase alpha-1/2/3/6 [K04373; EC 2.7.11.1]
  RPS6KA2 (136131949): ribosomal protein S6 kinase alpha-1/2/3/6 [K04373; EC 2.7.11.1]
  RPS6KA3 (136142425): ribosomal protein S6 kinase alpha-1/2/3/6 [K04373; EC 2.7.11.1]
  RPS6KA6 (136142495): ribosomal protein S6 kinase alpha-1/2/3/6 [K04373; EC 2.7.11.1]
  MAP3K5 (136132246): mitogen-activated protein kinase kinase kinase 5 [K04426; EC 2.7.11.25]
  MAP2K3 (136138039): mitogen-activated protein kinase kinase 3 [K04432; EC 2.7.12.2]
  MAPK13 (136129974): p38 MAP kinase [K04441; EC 2.7.11.24]
  MAPK14 (136129975): p38 MAP kinase [K04441; EC 2.7.11.24]
  MAPK12 (136131549): p38 MAP kinase [K04441; EC 2.7.11.24]
  MAPK11 (136131550): p38 MAP kinase [K04441; EC 2.7.11.24]
  ATF2 (136125549): cyclic AMP-dependent transcription factor ATF-2 [K04450]
  GNAS (136134396): guanine nucleotide-binding protein G(s) subunit alpha [K04632]
  136134397: guanine nucleotide-binding protein G(s) subunit alpha [K04632]
  RPS6KB2 (136126301): ribosomal protein S6 kinase beta [K04688; EC 2.7.11.1]
  RPS6KB1 (136138902): ribosomal protein S6 kinase beta [K04688; EC 2.7.11.1]
  GCG (136125838): (RefSeq) pro-glucagon isoform X1 [K05259]
  ACTB (136134336): actin beta/gamma 1 [K05692]
  ACTG1 (136138031): actin beta/gamma 1 [K05692]
  CREB1 (136125547): cyclic AMP-responsive element-binding protein 1 [K05870]
  LIPE (136141438): hormone-sensitive lipase [K07188; EC 3.1.1.79]
  PRKAA1 (136121676): 5'-AMP-activated protein kinase, catalytic alpha subunit [K07198; EC 2.7.11.31]
  PRKAA2 (136138806): 5'-AMP-activated protein kinase, catalytic alpha subunit [K07198; EC 2.7.11.31]
  PRKAB2 (136127057): 5'-AMP-activated protein kinase, regulatory beta subunit [K07199]
  PRKAB1 (136132836): 5'-AMP-activated protein kinase, regulatory beta subunit [K07199]
  PRKAG3 (136125792): 5'-AMP-activated protein kinase, regulatory gamma subunit [K07200]
  PRKAG2 (136128240): 5'-AMP-activated protein kinase, regulatory gamma subunit [K07200]
  PRKAG1 (136130844): 5'-AMP-activated protein kinase, regulatory gamma subunit [K07200]
  PPARGC1A (136123383): alpha peroxisome proliferator-activated receptor gamma coactivator 1-alpha [K07202]
  MTOR (136123072): serine/threonine-protein kinase mTOR [K07203; EC 2.7.11.1]
  RPTOR (136139244): regulatory associated protein of mTOR [K07204]
  TSC1 (136124844): tuberous sclerosis 1 [K07206]
  TSC2 (136135135): tuberous sclerosis 2 [K07207]
  RHEB (136127874): Ras homolog enriched in brain [K07208]
  PRKG1 (136136425): cGMP-dependent protein kinase 1 [K07376; EC 2.7.11.12]
  KRAS (136130334): GTPase KRas [K07827]
  NRAS (136125894): GTPase NRas [K07828]
  ADCY1 (136128092): adenylate cyclase 1 [K08041; EC 4.6.1.1]
  ADCY2 (136121362): adenylate cyclase 2 [K08042; EC 4.6.1.1]
  ADCY3 (136133971): adenylate cyclase 3 [K08043; EC 4.6.1.1]
  ADCY4 (136119154): adenylate cyclase 4 [K08044; EC 4.6.1.1]
  ADCY5 (136122921): adenylate cyclase 5 [K08045; EC 4.6.1.1]
  ADCY6 (136131503): adenylate cyclase 6 [K08046; EC 4.6.1.1]
  ADCY7 (136140403): adenylate cyclase 7 [K08047; EC 4.6.1.1]
  ADCY8 (136137279): adenylate cyclase 8 [K08048; EC 4.6.1.1]
  ADCY9 (136134798): adenylate cyclase 9 [K08049; EC 4.6.1.1]
  MLST8 (136134614): target of rapamycin complex subunit LST8 [K08266]
  PPARG (136130061): peroxisome proliferator-activated receptor gamma [K08530]
  CPT1A (136126837): carnitine O-palmitoyltransferase 1, liver isoform [K08765; EC 2.3.1.21]
  CPT2 (136130868): carnitine O-palmitoyltransferase 2 [K08766; EC 2.3.1.21]
  PLIN1 (136118627): perilipin-1 [K08768]
  NDUFAF3 (136129729): NADH dehydrogenase [ubiquinone] 1 alpha subcomplex assembly factor 3 [K09008]
  CREB5 (136128131): cyclic AMP-responsive element-binding protein 5 [K09047]
  CREB3L4 (136121119): cyclic AMP-responsive element-binding protein 3 [K09048]
  CREB3L3 (136121305): cyclic AMP-responsive element-binding protein 3 [K09048]
  CREB3 (136124848): cyclic AMP-responsive element-binding protein 3 [K09048]
  CREB3L1 (136126798): cyclic AMP-responsive element-binding protein 3 [K09048]
  CREB3L2 (136128143): cyclic AMP-responsive element-binding protein 3 [K09048]
  ACTL6A (136122284): actin-like protein 6A [K11340]
  NDUFB11 (136142668): NADH dehydrogenase (ubiquinone) 1 beta subcomplex subunit 11 [K11351]
  NDUFA12 (136130602): NADH dehydrogenase (ubiquinone) 1 alpha subcomplex subunit 12 [K11352]
  NDUFA13 (136120766): NADH dehydrogenase (ubiquinone) 1 alpha subcomplex subunit 13 [K11353]
  SIRT6 (136120046): NAD-dependent protein deacetylase sirtuin 6 [K11416; EC 2.3.1.286]
  KDM1A (136135212): [histone H3]-N6,N6-dimethyl-L-lysine4 FAD-dependent demethylase [K11450; EC 1.14.99.66]
  SMARCA4 (136119910): SWI/SNF-related matrix-associated actin-dependent regulator of chromatin subfamily A member 2/4 [K11647; EC 5.6.2.-]
  SMARCA2 (136124311): SWI/SNF-related matrix-associated actin-dependent regulator of chromatin subfamily A member 2/4 [K11647; EC 5.6.2.-]
  SMARCB1 (136132473): SWI/SNF-related matrix-associated actin-dependent regulator of chromatin subfamily B member 1 [K11648]
  SMARCC1 (136130062): SWI/SNF-related matrix-associated actin-dependent regulator of chromatin subfamily C [K11649]
  SMARCC2 (136131072): SWI/SNF-related matrix-associated actin-dependent regulator of chromatin subfamily C [K11649]
  SMARCD3 (136127823): SWI/SNF-related matrix-associated actin-dependent regulator of chromatin subfamily D [K11650]
  SMARCD1 (136130968): SWI/SNF-related matrix-associated actin-dependent regulator of chromatin subfamily D [K11650]
  SMARCD2 (136139236): SWI/SNF-related matrix-associated actin-dependent regulator of chromatin subfamily D [K11650]
  SMARCE1 (136138226): SWI/SNF-related matrix-associated actin-dependent regulator of chromatin subfamily E member 1 [K11651]
  ACTL6B (136134823): actin-like protein 6B [K11652]
  ARID1B (136132355): AT-rich interactive domain-containing protein 1 [K11653]
  ARID1A (136137034): AT-rich interactive domain-containing protein 1 [K11653]
  NPR1 (136119467): atrial natriuretic peptide receptor 1 [K12323; EC 4.6.1.2]
  NPPA (136125313): (RefSeq) natriuretic peptides A [K12334]
  NPPB (136142760): (RefSeq) natriuretic peptides B [K12335]
  FRS2 (136130739): fibroblast growth factor receptor substrate 2 [K12461]
  SLC25A20 (136129167): solute carrier family 25 (mitochondrial carnitine/acylcarnitine transporter), member 20 [K15109]
  KDM3B (136120613): [histone H3]-dimethyl-L-lysine9 demethylase [K15601; EC 1.14.11.65]
  KDM3A (136133494): [histone H3]-dimethyl-L-lysine9 demethylase [K15601; EC 1.14.11.65]
  AKT1S1 (136141113): proline-rich AKT1 substrate 1 [K16184]
  136120542: bone morphogenetic protein 8B [K16622]
  BMP8A (136137505): (RefSeq) LOW QUALITY PROTEIN: bone morphogenetic protein 8A [K16622]
  PNPLA2 (136127604): patatin-like phospholipase domain-containing protein 2 [K16816; EC 3.1.1.3]
  COX18 (136123650): mitochondrial inner membrane protein COX18 [K17797]
  NDUFAF2 (136121351): NADH dehydrogenase [ubiquinone] 1 alpha subcomplex assembly factor 2 [K18160]
  NDUFAF4 (136132257): NADH dehydrogenase [ubiquinone] 1 alpha subcomplex assembly factor 4 [K18161]
  NDUFAF5 (136134844): NADH dehydrogenase [ubiquinone] 1 alpha subcomplex assembly factor 5 [K18162; EC 2.1.1.-]
  NDUFAF6 (136137109): NADH dehydrogenase [ubiquinone] 1 alpha subcomplex assembly factor 6 [K18163]
  NDUFAF7 (136134206): NADH dehydrogenase [ubiquinone] 1 alpha subcomplex assembly factor 7 [K18164]
  COA3 (136138512): cytochrome c oxidase assembly factor 3, animal type [K18175]
  COA5 (136134199): cytochrome c oxidase assembly factor 5 [K18178]
  COA6 (136136407): cytochrome c oxidase assembly factor 6 [K18179]
  COA7 (136137049): cytochrome c oxidase assembly factor 7 [K18180]
  COX19 (136134609): cytochrome c oxidase assembly protein subunit 19 [K18183]
  COX20 (136137633): cytochrome c oxidase assembly protein subunit 20 [K18184]
  PRKG2 (136123293): cGMP-dependent protein kinase 2 [K19477; EC 2.7.11.12]
  CPT1B (136130771): carnitine O-palmitoyltransferase 1, muscle isoform [K19523; EC 2.3.1.21]
  CPT1C (136140362): carnitine O-palmitoyltransferase 1, brain isoform [K19524; EC 2.3.1.21]
  DPF3 (136117876): zinc finger protein neuro-d4/cer-d4 [K22198]
  DPF1 (136140364): zinc finger protein neuro-d4/cer-d4 [K22198]
  KLB (136123871): beta-klotho [K22404]
  PRDM16 (136137565): [histone H3]-lysine9 N-methyltransferase [K22410; EC 2.1.1.367]
  ZNF516 (136133303): zinc finger protein 516 [K22411]
  FGF21 (136141062): (RefSeq) fibroblast growth factor 21 [K22429]
  NDUFAF8 (136138977): NADH dehydrogenase [ubiquinone] 1 alpha subcomplex assembly factor 8 [K24726]
